Capsule polysaccharide biosynthesis in Dellaglioa algida DSM 15638

Class: Capsule biogenesis. Proteins placed by automatic annotation (unreviewed entries).

Member: non-specific protein-tyrosine kinase (EC 2.7.10.2). Genes: FC66_GL001334 (A0A0R1HGX3)
  L-tyrosyl-[protein] + ATP = O-phospho-L-tyrosyl-[protein] + ADP + H(+) [RHEA:10596]
